MapMan bin: Cellular respiration > oxidative phosphorylation > alternative NAD(P)H dehydrogenase activities > alternative oxidase (AOx)
Species: Medicago truncatula
Database: MapMan bin assignment (PLAZA 5.0)
Identifier: 2.4.2.2
Parent bin: Cellular respiration > oxidative phosphorylation > alternative NAD(P)H dehydrogenase activities

Genes assigned to this bin (4):
- Medtr4g094222
- Medtr5g070680
- Medtr5g026620
- Medtr5g070870
